Organism: Oryza sativa ssp. indica
Source: MapMan bin assignment (PLAZA 5.0)

Genes assigned to this bin (6):
OsR498G0101979400.01, OsR498G0509961600.01, OsR498G0102073700.01, OsR498G0307192700.01, OsR498G0713600100.01, OsR498G0100345600.01

MapMan bin: Protein modification > phosphorylation > CK protein kinase superfamily > protein kinase (MLK)
Identifier: 18.4.4.2
Parent bin: Protein modification > phosphorylation > CK protein kinase superfamily
